Butanoate metabolism in unclassified Candidatus Gastranaerophilales (metagenomic species pangenome msp_0915c)
Subsystem of Gut microbiome atlas model msp_0915c, a genome-scale metabolic model of unclassified Candidatus Gastranaerophilales (metagenomic species pangenome msp_0915c). It holds 4 reactions.
The model file names no subsystems; reactions are grouped by the subsystem or pathway that their identifiers have in BiGG, VMH, KEGG or MetaCyc, so a group may be only a fragment of its pathway.

reaction | equation | compartment | EC | gene rule | PMID
4-Hydroxybutanoate:NAD+ oxidoreductase | NADH + H+ + 4-Oxobutanoate -> NAD + 4-Hydroxybutanoate | cytosol | 1.1.1.61 | - | -
3-Butyn-1-al:NAD+ oxidoreductase | H2O + NAD + 3-Butyn-1-al -> NADH + 2 H+ + 3-Butynoate | cytosol | 1.2.1.3 | - | -
4-hydroxybutyryl-CoA dehydratase | 4-Hydroxybutyryl-CoA <-> H2O + 3-Butenoyl-CoA | cytosol | 4.2.1.120 | - | -
Vinylacetyl-CoA delta3-delta2-isomerase | 3-Butenoyl-CoA <-> Crotonyl-CoA | cytosol | 5.3.3.3 | - | -